Target: Sh3pxd2b
Organism: Rattus norvegicus (translated from human by orthology)
Identifier: M0RCP2

Regulation collected from pathway and interaction resources:
- Src (Proto-oncogene tyrosine-protein kinase Src) activates Sh3pxd2b [PhosphoSite, REACH, RLIMS-P, SIGNOR, iPTMnet; PMID 20943948]
- A0A0G2JSI8 regulates transcription of Sh3pxd2b [HTRIdb; PMID 20610535]
- E2f4 regulates transcription of Sh3pxd2b [HTRIdb; PMID 17531812]